(R)-pantothenate biosynthesis in Halosaccharopolyspora lacisalsi

Class: Cofactor biosynthesis. Proteins placed by automatic annotation (unreviewed entries).

Sub-pathway: (R)-pantoate from 3-methyl-2-oxobutanoate
Step 1 of 2: 3-methyl-2-oxobutanoate hydroxymethyltransferase (EC 2.1.2.11). Genes: panB (FHX42_002903, A0A839DU87)
  (6R)-5,10-methylene-5,6,7,8-tetrahydrofolate + 3-methyl-2-oxobutanoate + H2O = 2-dehydropantoate + (6S)-5,6,7,8-tetrahydrofolate [RHEA:11824]
Step 2 of 2: 2-dehydropantoate 2-reductase (EC 1.1.1.169). Genes: FHX42_003083 (A0A839E1U0)
  (R)-pantoate + NADP(+) = 2-dehydropantoate + NADPH + H(+) [RHEA:16233]

Sub-pathway: beta-alanine from L-aspartate
Step 1 of 1: aspartate 1-decarboxylase (EC 4.1.1.11). Genes: panD (FHX42_003952, A0A839DZX1)
  L-aspartate + H(+) = beta-alanine + CO2 [RHEA:19497]

Sub-pathway: (R)-pantothenate from (R)-pantoate and beta-alanine
Step 1 of 1: pantoate--beta-alanine ligase (AMP-forming) (EC 6.3.2.1). Genes: panC (FHX42_003951, A0A839DX79)
  (R)-pantoate + beta-alanine + ATP = (R)-pantothenate + AMP + diphosphate + H(+) [RHEA:10912]
